Vesicle trafficking > Golgi-ER retrograde trafficking > Coat protein I (COPI) coatomer machinery > coat protein complex > subunit alpha
Ananas comosus, MapMan bin assignment (PLAZA 5.0)

Identifier: 22.2.1.1.1
Parent bin: Vesicle trafficking > Golgi-ER retrograde trafficking > Coat protein I (COPI) coatomer machinery > coat protein complex

Genes assigned to this bin (2):
- LOC109714204 (coatomer subunit alpha-1)
- LOC109715796 (coatomer subunit alpha-3-like)
